Alanine and Aspartate Metabolism in Micromonospora siamensis DSM 45097
Subsystem of EMBL GEMs Micromonospora siamensis DSM 45097, a genome-scale metabolic model of Micromonospora siamensis DSM 45097. It holds 7 reactions and 10 genes.
The model file names no subsystems; reactions are grouped by the subsystem or pathway that their identifiers have in BiGG, VMH, KEGG or MetaCyc, so a group may be only a fragment of its pathway.

- L-Alanine <-> D-Alanine in the cytosol. Alanine racemase (EC 5.1.1.1), encoded by WP_088973192.1.
- 2-Oxoglutarate + L-Alanine <-> L-Glutamate + Pyruvate in the cytosol. L-alanine transaminase (EC 2.6.1.2), encoded by WP_088971582.1.
- 2-Oxoglutarate + L-Aspartate <-> L-Glutamate + Oxaloacetate in the cytosol. Aspartate transaminase (EC 2.6.1.1), encoded by WP_088969574.1 or WP_088969888.1 or WP_088972329.1.
- L-Asparagine + H2O -> L-Aspartate + Ammonium in the periplasm. L-asparaginase (EC 3.5.1.38), encoded by WP_088970448.1.
- L-Asparagine + H2O -> L-Aspartate + Ammonium in the cytosol. L-asparaginase (EC 3.5.1.38), encoded by WP_088970448.1.
- L-Aspartate + ATP + L-Glutamine + H2O -> AMP + L-Asparagine + L-Glutamate + H+ + Diphosphate in the cytosol. Asparagine synthase (glutamine-hydrolysing) (EC 6.3.5.4), encoded by WP_088969865.1 or WP_088971745.1 or WP_088972185.1.
- L-Aspartate + H2O + O2 -> Hydrogen peroxide + Ammonium + Oxaloacetate in the cytosol. L-aspartate oxidase (EC 1.4.3.2), encoded by WP_088968768.1.

Genes: WP_088973192.1, WP_088971582.1, WP_088970448.1, WP_088969865.1, WP_088971745.1, WP_088972185.1, WP_088968768.1, WP_088969574.1, WP_088969888.1, WP_088972329.1